Organism: Gemella bergeri ATCC 700627. Proteins placed by automatic annotation (unreviewed entries).

Sub-pathway: IMP from hypoxanthine
Step 1 of 1: hypoxanthine phosphoribosyltransferase (EC 2.4.2.8). Genes: HMPREF1983_00839 (U2QP85)
  GMP + diphosphate = guanine + 5-phospho-alpha-D-ribose 1-diphosphate [RHEA:25424]
  IMP + diphosphate = hypoxanthine + 5-phospho-alpha-D-ribose 1-diphosphate [RHEA:17973]

Pathway: IMP biosynthesis via salvage pathway (purine metabolism) in Gemella bergeri ATCC 700627.
